Organism: Cenchrus purpureus
Source: MapMan bin assignment (PLAZA 5.0)

Genes assigned to this bin (7):
GWHGAORA002833, GWHGAORA002837, GWHGAORA015977, GWHGAORA037794, GWHGAORA037811, GWHGAORA040583, GWHGAORA058966

MapMan bin: Phytohormone action > signalling peptides > CRP (cysteine-rich-peptide) category > STIG1-peptide activity > STIG1/GRI-precursor polypeptide
Identifier: 11.10.2.2.1
Parent bin: Phytohormone action > signalling peptides > CRP (cysteine-rich-peptide) category > STIG1-peptide activity
